Lysine degradation - Lactococcus allomyrinae
KEGG pathway lact00310
Organism: Lactococcus allomyrinae (Prokaryotes > Bacteria > Bacilli > Lactococcus)
Projected from a reference pathway through KEGG orthologs, so not all of it need apply to this organism.
Class: Metabolism > Amino acid metabolism

Reactions:
- Acetoacetyl-CoA => Acetyl-CoA. 2 Acetyl-CoA <=> CoA + Acetoacetyl-CoA (R00238, EC 2.3.1.9). Catalysed by acetyl-CoA C-acetyltransferase: D7I46_05710.
- Enzyme N6-(dihydrolipoyl)lysine => Enzyme N6-(lipoyl)lysine. Enzyme N6-(dihydrolipoyl)lysine + NAD+ <=> Enzyme N6-(lipoyl)lysine + NADH + H+ (R07618, EC 1.8.1.4). Catalysed by dihydrolipoyl dehydrogenase: lpdA (D7I46_10255).
